EMBL GEMs Cohnella thermotolerans DSM 17683: Glyoxylate and dicarboxylate metabolism
Organism: Cohnella thermotolerans DSM 17683
4 reactions and 4 genes.
The model file names no subsystems; reactions are grouped by the subsystem or pathway that their identifiers have in BiGG, VMH, KEGG or MetaCyc, so a group may be only a fragment of its pathway.

- Glycolate + O2 → Glyoxylate + Hydrogen peroxide in the cytosol. Glycolate oxidase (EC 1.1.3.15), encoded by WP_027093750.1.
- Glyoxylate + H2O + Nicotinamide adenine dinucleotide → 2 H+ + Nicotinamide adenine dinucleotide - reduced + Oxalate in the cytosol. Glyoxylate oxidase, encoded by WP_051318242.1.
- Glyoxylate + H2O + O2 → H+ + Hydrogen peroxide + Oxalate in the cytosol. Glyoxylate dehydrogenase (EC 1.2.3.5), encoded by WP_027091511.1.
- Glyoxylate + L-Serine ⇌ Glycine + Hydroxypyruvate in the cytosol. Serine-glyoxilate aminotransferase (EC 2.6.1.45), encoded by WP_027092394.1.

Genes: WP_051318242.1, WP_027091511.1, WP_027093750.1, WP_027092394.1